# Mismatch repair - Algicella marina
KEGG pathway amaq03430
Organism: Algicella marina (Prokaryotes > Bacteria > Alphaproteobacteria > Algicella)
The steps and any description are KEGG's general ones. This genome's genes are matched to them by orthology.
Class: Genetic Information Processing > Replication and repair

## Genes
mutS (GO499_16225): DNA mismatch repair protein MutS [K03555]
mutL (GO499_12595): DNA mismatch repair endonuclease MutL [K03572]
GO499_12205: AAA family ATPase [K03657; EC 5.6.2.4]
GO499_07180: exodeoxyribonuclease VII large subunit [K03601; EC 3.1.11.6]
GO499_18110: exodeoxyribonuclease VII small subunit [K03602; EC 3.1.11.6]
recJ (GO499_10815): single-stranded-DNA-specific exonuclease RecJ [K07462; EC 3.1.-.-]
ssb (GO499_04595): single-stranded DNA-binding protein [K03111]
dnaE (GO499_11215): DNA polymerase III subunit alpha [K02337; EC 2.7.7.7]
GO499_16395: DNA polymerase III subunit beta [K02338; EC 2.7.7.7]
GO499_01400: DNA polymerase III subunit gamma/tau [K02343; EC 2.7.7.7]
GO499_16235: DNA polymerase III subunit delta [K02340; EC 2.7.7.7]
GO499_06595: DNA polymerase III subunit delta' [K02341; EC 2.7.7.7]
dnaQ (GO499_16140): DNA polymerase III subunit epsilon [K02342; EC 2.7.7.7]
GO499_06720: DNA polymerase III subunit chi [K02339; EC 2.7.7.7]
ligA (GO499_04550): NAD-dependent DNA ligase LigA [K01972; EC 6.5.1.2]
